Secondary metabolism > terpenoids > terpene biosynthesis > isopentenyl phosphate kinase
Eragrostis curvula, MapMan bin assignment (PLAZA 5.0)

Identifier: 9.1.4.1
Parent bin: Secondary metabolism > terpenoids > terpene biosynthesis

Genes assigned to this bin (1):
- EJB05_16884
